EMBL GEMs Pseudarthrobacter phenanthrenivorans Sphe3: Aromatic Compound degradation
Organism: Pseudarthrobacter phenanthrenivorans Sphe3
3 reactions and 2 genes.
The model file names no subsystems; reactions are grouped by the subsystem or pathway that their identifiers have in BiGG, VMH, KEGG or MetaCyc, so a group may be only a fragment of its pathway.

1. Benzyl alcohol dehydrogenase (BZALDH), EC 1.1.1.90
   NAD+ + Benzyl alcohol <-> H+ + NADH + Benzaldehyde  (cytosol)
   Genes: WP_085930094.1

2. Benzaldehyde dehydrogenase (BZDH), EC 1.2.1.29
   H2O + NAD+ + Benzaldehyde -> 2 H+ + NADH + Benzoate  (cytosol)

3. VNDH 2 (VNDH_2), EC 1.2.1.64
   H2O + NAD+ + 4-Hydroxybenzaldehyde -> 4-Hydroxybenzoate + 2 H+ + NADH  (cytosol)
   Genes: WP_013602976.1

Genes: WP_085930094.1, WP_013602976.1